Organism: Brassica napus
Source: MapMan bin assignment (PLAZA 5.0)

Genes assigned to this bin (11):
A01p03100, A03p63620, A07p03520, A09p46110, A10p18180, C01p03450, C02p11310, C07p05730, C07p61190, C08p28350, C09p53790

MapMan bin: Protein modification > phosphorylation > CMGC protein kinase superfamily > protein kinase (SRPK)
Identifier: 18.4.3.5
Parent bin: Protein modification > phosphorylation > CMGC protein kinase superfamily
